EMBL GEMs Porphyromonas bennonis DSM 23058 JCM 16335: Exchange and demand reactions
Organism: Porphyromonas bennonis DSM 23058 JCM 16335
127 reactions.

Boundary reactions, extracellular space, both ways: D-Glucose; H2O; H+; 2-Oxobutanoate; L-Leucine; 3'-AMP; 3'-cmp; 3'-GMP; 3'-UMP; Chloride; 6-Phospho-D-gluconate; L-Arabinose; 4-Aminobutanoate; Acetaldehyde; Acetate; Choline; Phosphate; Adenosine; Inosine; Ammonium; L-Malate; L-Asparagine; D-Alanine; L-Glutamine; L-Threonine; L-Arginine; Cys-Gly; Maltose; Amylose (n=300 repeat units, alpha-1,4-glc); N-Acetyl-D-glucosamine(anhydrous)N-Acetylmuramic acid; Fe3+; L-Lysine; L-Aspartate; L-Phenylalanine; Arsenite; Arsenate; Potassium; Methanol; Butyrate (n-C4:0); Benzoate; Calcium; Choline sulfate; Citrate; Magnesium; Mn2+; Co2+; Zinc; Succinate; Formate; CO2; Cu2+; O2; L-Glutamate; Cytidine; Deoxyadenosine; Deoxyinosine; DAMP; Decanoate (n-C10:0); DCMP; Deoxycytidine; DGMP; Deoxyguanosine; Dihydroxyacetone; DIMP; D-Lactate; DUMP; Deoxyuridine; Ethanolamine; Ethanol; H2; Fe2+; Enterochelin; Fe-enterobactin; D-Fructose; Fumarate; D-Galactose; Galactitol; D-Glucosamine 6-phosphate; D-Glucuronate; D-Glyceraldehyde; Glycolate; Glycogen (n=1500 repeat units) (glc alpha 1,4/6 glc); Glycerol; GMP; Guanosine; Hydrogen sulfide; Protoheme; L-Histidine; L-Isoleucine; Indole; KDO(2)-lipid IV(A); Lactose; L-alanine-L-glutamate; KDO(2)-lipid (A); Laminaribiose; Laminarin (n=30 repeat units, beta -1,3 glc); Maltoheptaose; Mannotetraose; Melibiose; Undecaprenyl diphosphate; Nitrite; UMP; Nitrate; Uridine; Undecaprenyl diphosphate galactose-rhamnose-mannose-abequose-acetyl; Octanoate (n-C8:0); Phthiocerol dimycocerosate A (Mtb); Propionate (n-C3:0); L-Prolinylglycine; Putrescine; Pyridoxine; Pyruvate; Sulfate; L-Tyrosine; L-Valine; Raffinose; Spermidine; Sulfur; Sucrose; Thiamin; Thymidine; Thymine; Toluene; Undecaprenyl phosphate; Xanthosine.
Boundary reactions, cytosol, leaves the system: 5'-deoxyribose; Lipoate (protein bound).